# External stimuli response > light > UV-B light > regulatory protein (RUP)

Organism: Solanum lycopersicum
Source: MapMan bin assignment (PLAZA 5.0)

Genes assigned to this bin (1):
- Solyc11g005190.3

Identifier: 26.1.3.3
Parent bin: External stimuli response > light > UV-B light
